# Coenzyme metabolism > chlorophyll metabolism > chlorophyll catabolism > chlorophyll b reductase complex > component NOL

Organism: Solanum lycopersicum
Source: MapMan bin assignment (MapMan store resource 539)

Genes assigned to this bin (1):
- LOC101247221 (chlorophyll(ide) b reductase NOL, chloroplastic)

Identifier: 7.13.2.4.2
Parent bin: Coenzyme metabolism > chlorophyll metabolism > chlorophyll catabolism > chlorophyll b reductase complex
